Organism: Mucor plumbeus. Proteins placed by automatic annotation (unreviewed entries).

Sub-pathway: IMP from hypoxanthine
Step 1 of 1: hypoxanthine phosphoribosyltransferase (EC 2.4.2.8). Genes: INT46_003709 (A0A8H7RHW9), INT46_006035 (A0A8H7RKA3)
  IMP + diphosphate = hypoxanthine + 5-phospho-alpha-D-ribose 1-diphosphate [RHEA:17973]

Not placed at a step:
Other members. Genes: INT46_007100 (A0A8H7QWC1), INT46_005297 (A0A8H7V587)

Pathway: IMP biosynthesis via salvage pathway (purine metabolism) in Mucor plumbeus.
